KBase model GCF_000283515.1: Porphyrin and chlorophyll metabolism
Organism: Sphingobium sp. SYK-6
22 reactions and 15 genes.
The model file names no subsystems; reactions are grouped by the subsystem or pathway that their identifiers have in BiGG, VMH, KEGG or MetaCyc, so a group may be only a fragment of its pathway.

reaction | equation | compartment | EC | gene rule | PMID
rxn03384_c0: Uroporphyrinogen I carboxy-lyase | 4 H+ + UroporphyrinogenI <=> 4 CO2 + CoproporphyrinogenI | cytosol | 4.1.1.37 | SLG_RS19380 | -
rxn00029_c0: 5-aminolevulinate hydro-lyase (adding 5-aminolevulinate and cyclizing; porphobilinogen-forming) | 2 5-Aminolevulinate => 2 H2O + H+ + Porphobilinogen | cytosol | 4.2.1.24 | SLG_RS00445 | -
rxn00060_c0: porphobilinogen:(4-[2-carboxyethyl]-3-[carboxymethyl]pyrrol-2-yl)methyltransferase (hydrolysing) | H2O + 4 Porphobilinogen => 4 NH3 + Hydroxymethylbilane | cytosol | 2.5.1.61, 4.3.1.8 | SLG_RS00235 | -
rxn02264_c0: Hydroxymethylbilane hydro-lyase(cyclizing) | Hydroxymethylbilane <=> H2O + UroporphyrinogenIII | cytosol | 4.2.1.75 | SLG_RS00240 | -
rxn02288_c0: Uroporphyrinogen-III carboxy-lyase | 4 H+ + UroporphyrinogenIII <=> 4 CO2 + CoproporphyrinogenIII | cytosol | 4.1.1.37 | SLG_RS19380 | -
rxn04704_c0: coproporphyrinogen-III:S-adenosyl-L-methionine oxidoreductase(decarboxylating) | 2 S-Adenosyl-L-methionine + CoproporphyrinogenIII <=> 2 CO2 + 2 L-Methionine + ProtoporphyrinogenIX + 2 5'-Deoxyadenosine | cytosol | 1.3.98.3, 1.3.99.22 | SLG_RS18980 | -
rxn02303_c0: Coproporphyrinogen:oxygen oxidoreductase(decarboxylating) | O2 + 2 H+ + CoproporphyrinogenIII <=> 2 H2O + 2 CO2 + ProtoporphyrinogenIX | cytosol | 1.3.3.3 | SLG_RS16990 | -
rxn02304_c0: Protoporphyrinogen-IX:oxygen oxidoreductase | 3 O2 + 2 ProtoporphyrinogenIX => 6 H2O + 2 Protoporphyrin | cytosol | 1.3.3.4 | - | -
rxn00224_c0: protoheme ferro-lyase (protoporphyrin-forming) | Protoporphyrin + Fe2+ <=> Heme + 2 H+ | cytosol | 4.99.1.1 | SLG_RS19195 | -
rxn08707_c0: protoheme IX farnesyltransferase | H2O + Heme + Farnesyldiphosphate <=> PPi + H+ + hemeO | cytosol | 2.5.1.- | SLG_RS04130 | -
rxn10476_c0: hydrogenobyrinic-acid-a,c-diamide:cobalt cobalt-ligase (ADP-forming) | H2O + ATP + Co2+ + Hydrogenobyrinate diamide <=> ADP + Phosphate + 2 H+ + Cob(II)yrinate diamide | cytosol | 6.6.1.2 | SLG_RS18380 or SLG_RS18365 | -
rxn06979_c0: cobyrinate:L-glutamine amido-ligase (ADP-forming) | 2 H2O + 2 ATP + 2 L-Glutamine + Cobyrinate <=> 2 ADP + 2 Phosphate + 2 L-Glutamate + 2 H+ + Cob(II)yrinate diamide | cytosol | 6.3.5.11 | SLG_RS20030 | -
rxn06937_c0: L-Glutamate:tRNA(Glu) ligase (AMP-forming) | ATP + L-Glutamate + tRNA-Glu => PPi + AMP + H+ + L-Glutamyl-tRNA-Glu | cytosol | 6.1.1.17, 6.1.1.24 | SLG_RS12515 | -
rxn02056_c0: S-Adenosyl-L-methionine:uroporphyrin-III C-methyltransferase | 2 H+ + Siroheme <=> Sirohydrochlorin + Fe2+ | cytosol | 4.99.1.4 | SLG_RS00905 | -
rxn00056_c0: Fe(II):oxygen oxidoreductase | O2 + 4 H+ + 4 Fe2+ <=> 2 H2O + 4 fe3 | cytosol | 1.16.3.1 | SLG_RS04925 and SLG_RS18770 | -
rxn05029_c0: ATP:cobinamide Cobeta-adenosyltransferase | ATP + H+ + Cobinamide => Triphosphate + Adenosyl cobinamide | cytosol | 2.5.1.17 | - | -
rxn03536_c0: Adenosyl cobinamide kinase | ATP + Adenosyl cobinamide => ADP + H+ + Adenosyl cobinamide phosphate | cytosol | 2.7.1.156 | - | -
rxn03537_c0: Adenosyl cobinamide phosphate guanyltransferase | GTP + Adenosyl cobinamide phosphate => PPi + H+ + Adenosylcobinamide-GDP | cytosol | 2.7.7.62 | - | -
rxn03538_c0: Adenosylcobalamin 5'-phosphate synthase | alpha-Ribazole + Adenosylcobinamide-GDP => H+ + GMP + Calomide | cytosol | 2.7.8.26 | - | -
rxn02774_c0: S-Adenosyl-L-methionine:uroporphyrin-III C-methyltransferase | NAD + Precorrin 2 => NADH + 2 H+ + Sirohydrochlorin | cytosol | 1.3.1.76 | - | -
rxn02897_c0: Nicotinate-nucleotide:dimethylbenzimidazole phospho-D-ribosyltransferase | Nicotinate ribonucleotide + Dimethylbenzimidazole => H+ + Niacin + alpha-Ribazole 5'-phosphate | cytosol | 2.4.2.21 | - | -
rxn03150_c0: alpha-ribazole 5-phosphate phosphatase | H2O + alpha-Ribazole 5'-phosphate => Phosphate + alpha-Ribazole | cytosol | 3.1.3.73 | - | -

Genes: SLG_RS19380, SLG_RS00235, SLG_RS00240, SLG_RS12515, SLG_RS00445, SLG_RS18980, SLG_RS04130, SLG_RS18380, SLG_RS18365, SLG_RS16990, SLG_RS20030, SLG_RS04925, SLG_RS18770, SLG_RS00905, SLG_RS19195